Protein translocation > peroxisome > importomer translocation system > cargo-receptor docking complex > component Pex14
Fragaria vesca, MapMan bin assignment (PLAZA 5.0)

Identifier: 23.4.1.2.2
Parent bin: Protein translocation > peroxisome > importomer translocation system > cargo-receptor docking complex

Genes assigned to this bin (1):
- FvH4_5g05290
